EMBL GEMs Fimbriiglobus ruber SP5: Reactions with no subsystem
Organism: Fimbriiglobus ruber SP5
17 reactions and 9 genes.

reaction | equation | compartment | EC | gene rule | PMID
Alcohol dehydrogenase (ethanol, NADP) | Acetaldehyde + H+ + NADPH => Ethanol + NADP+ | cytosol | 1.1.1.71 | WP_088252107.1 | -
Alcohol dehydrogenase (propanol) | NAD+ + 1-Propanol <=> H+ + NADH + Propanal | cytosol | 1.1.1.202 | WP_088258974.1 | -
Oxygen Independent coproporphyrinogen-III oxidase | 2 S-Adenosyl-L-methionine + Coproporphyrinogen III + 2 NADPH + 2 Ferredoxin (oxidized form 4:2) => 2 CO2 + 2 5'-Deoxyadenosine + 2 H+ + 2 L-Methionine + 2 NADP+ + Protoporphyrinogen IX + 2 Ferredoxin (reduced form 4:2) | cytosol | - | WP_088253637.1 | -
Biomass reaction | 0.000215957 10-Formyltetrahydrofolate + 0.497466 L-Alanine + 0.000215957 S-Adenosyl-L-methionine + 0.286451 L-Arginine + 0.233442 L-Asparagine + 0.233442 L-Aspartate + 52.4155 ATP + 0.00504062 Calcium + 0.00504062 Chloride + 0.000557809 CoA + 9.68419e-05 Co2+ + 0.129292 CTP + 0.000686609 Cu2+ + 0.0886878 L-Cysteine + 0.0253397 DATP + 0.0261638 DCTP + 0.0261638 DGTP + 0.0253397 DTTP + 0.000215957 FAD + 0.00650293 Fe2+ + 0.00756142 Fe3+ + 0.254849 L-Glutamine + 0.254849 L-Glutamate + 0.59329 Glycine + 0.208303 GTP + 47.0666 H2O + 0.0917461 L-Histidine + 0.281354 L-Isoleucine + 0.189029 Potassium + 0.436303 L-Leucine + 0.332324 L-Lysine + 0.148832 L-Methionine + 0.00840103 Magnesium + 0.000215957 5,10-Methylenetetrahydrofolate + 0.000669178 Mn2+ + 9.68419e-05 Menaquinol 8 + 0.00177318 NAD+ + 0.000432883 NADP+ + 0.179414 L-Phenylalanine + 0.214074 L-Proline + 0.000215957 Pyridoxal 5'-phosphate + 0.000215957 Riboflavin + 0.208977 L-Serine + 0.004201 Sulfate + 0.000215957 5,6,7,8-Tetrahydrofolate + 0.000215957 Thiamine diphosphate + 0.245675 L-Threonine + 0.0550478 L-Tryptophan + 0.133541 L-Tyrosine + 0.0968419 Undecaprenyl-diphospho-N-acetylmuramoyl-(N-acetylglucosamine)-L-ala-D-glu-meso-2,6-diaminopimeloyl-D-ala-D-ala + 0.139553 UTP + 0.409798 L-Valine + 0.000330231 Zinc => 52.2462 ADP + 52.2462 H+ + 52.242 Phosphate + 0.749462 Diphosphate | cytosol | - | - | -
Cysteine transaminase irreversible | L-Glutamate + Mercaptopyruvate => 2-Oxoglutarate + L-Cysteine | cytosol | 2.6.1.3 | - | -
Cysteine lyase (nadph) | L-Cysteine + H+ + NADPH => L-Alanine + Hydrogen sulfide + NADP+ | cytosol | - | WP_088257807.1 | -
Glutathione peroxidase | Oxidized glutathione + 2 H2O <=> 2 Reduced glutathione + Hydrogen peroxide | extracellular space | - | WP_088257067.1 | -
IMP cyclohydrolase | 5-Formamido-1-(5-phospho-D-ribosyl)imidazole-4-carboxamide => H2O + IMP | cytosol | 3.5.4.10 | WP_088258242.1 | -
3-ketoacyl-CoA thiolase | 3-Oxohexanoyl-CoA + CoA => Acetyl-CoA + Butanoyl-CoA | cytosol | 2.3.1.9 | WP_088252424.1 | -
3-ketoacyl-CoA thiolase | 3-Oxooctanoyl-CoA + CoA => Acetyl-CoA + Hexanoyl-CoA (n-C6:0CoA) | cytosol | 2.3.1.9 | WP_088252424.1 | -
3-ketoacyl-CoA thiolase | 3-Oxodecanoyl-CoA + CoA => Acetyl-CoA + Octanoyl-CoA (n-C8:0CoA) | cytosol | 2.3.1.9 | WP_088252424.1 | -
3-ketoacyl-CoA thiolase | 3-Oxododecanoyl-CoA + CoA => Acetyl-CoA + Decanoyl-CoA (n-C10:0CoA) | cytosol | 2.3.1.9 | WP_088252424.1 | -
3-ketoacyl-CoA thiolase | 3-Oxotetradecanoyl-CoA + CoA => Acetyl-CoA + Dodecanoyl-CoA (n-C12:0CoA) | cytosol | 2.3.1.9 | WP_088252424.1 | -
3-ketoacyl-CoA thiolase | 3-Oxohexadecanoyl-CoA + CoA => Acetyl-CoA + Tetradecanoyl-CoA (n-C14:0CoA) | cytosol | 2.3.1.9 | WP_088252424.1 | -
Phosphoglycerate kinase | 3-Phospho-D-glyceroyl phosphate + ADP <=> 3-Phospho-D-glycerate + ATP | cytosol | - | WP_088252298.1 | -
Cystathionine b lyase | H2O + L Cystathionine => L-Homocysteine + Ammonium + Pyruvate | cytosol | - | WP_088257444.1 | -
Cystathionine b synthase | L-Homocysteine + L-Serine => H2O + L Cystathionine | cytosol | - | - | -

Genes: WP_088252107.1, WP_088258974.1, WP_088253637.1, WP_088257807.1, WP_088257444.1, WP_088257067.1, WP_088258242.1, WP_088252424.1, WP_088252298.1